S-adenosyl-L-methionine biosynthesis in Neisseria bacilliformis ATCC BAA-1200

Class: Amino-acid biosynthesis. Proteins placed by automatic annotation (unreviewed entries).

Sub-pathway: S-adenosyl-L-methionine from L-methionine
Step 1 of 1: methionine adenosyltransferase (EC 2.5.1.6). Genes: metK (HMPREF9123_0292, F2B947)
  L-methionine + ATP + H2O = S-adenosyl-L-methionine + phosphate + diphosphate [RHEA:21080]
